Folate biosynthesis - Alicyclobacillus fastidiosus
KEGG pathway afas00790
Organism: Alicyclobacillus fastidiosus (Prokaryotes > Bacteria > Bacilli > Alicyclobacillus)
The steps and any description are KEGG's general ones. This genome's genes are matched to them by orthology.
Class: Metabolism > Metabolism of cofactors and vitamins

## PreQ1 biosynthesis, GTP => 7-Aminomethyl-7-deazaguanine (module M00988, complete in this genome)
1. GTP => Formamidopyrimidine nucleoside triphosphate. GTP + H2O <=> Formamidopyrimidine nucleoside triphosphate (R00428, EC 3.5.4.16). Catalysed by GTP cyclohydrolase IA: folE (NZD89_21545).
2. Formamidopyrimidine nucleoside triphosphate => 2,5-Diaminopyrimidine nucleoside triphosphate. Formamidopyrimidine nucleoside triphosphate + H2O <=> 2,5-Diaminopyrimidine nucleoside triphosphate + Formate (R05046, EC 3.5.4.16). Catalysed by GTP cyclohydrolase IA: folE.
3. 2,5-Diaminopyrimidine nucleoside triphosphate <=> 2,5-Diamino-6-(5'-triphosphoryl-3',4'-trihydroxy-2'-oxopentyl)-amino-4-oxopyrimidine (R05048, EC 3.5.4.16). Catalysed by GTP cyclohydrolase IA: folE.
4. 2,5-Diamino-6-(5'-triphosphoryl-3',4'-trihydroxy-2'-oxopentyl)-amino-4-oxopyrimidine => 7,8-Dihydroneopterin 3'-triphosphate. 7,8-Dihydroneopterin 3'-triphosphate + H2O <=> 2,5-Diamino-6-(5'-triphosphoryl-3',4'-trihydroxy-2'-oxopentyl)-amino-4-oxopyrimidine (R04639, EC 3.5.4.16). Catalysed by GTP cyclohydrolase IA: folE.
5. 7,8-Dihydroneopterin 3'-triphosphate => 6-Carboxy-5,6,7,8-tetrahydropterin. 7,8-Dihydroneopterin 3'-triphosphate + H2O <=> 6-Carboxy-5,6,7,8-tetrahydropterin + Acetaldehyde + Triphosphate (R09959, EC 4.1.2.50). Catalysed by 6-pyruvoyltetrahydropterin/6-carboxytetrahydropterin synthase: queD (NZD89_11170).
6. 6-Carboxy-5,6,7,8-tetrahydropterin => 7-Carboxy-7-carbaguanine. 6-Carboxy-5,6,7,8-tetrahydropterin <=> 7-Carboxy-7-carbaguanine + Ammonia (R10002, EC 4.3.99.3). Catalysed by 7-carboxy-7-deazaguanine synthase: NZD89_11165.
7. 7-Carboxy-7-carbaguanine => 7-Cyano-7-carbaguanine. 2 ATP + Ammonia + 7-Carboxy-7-carbaguanine <=> 2 AMP + 2 Diphosphate + 7-Cyano-7-carbaguanine (R09978, EC 6.3.4.20). Catalysed by 7-cyano-7-deazaguanine synthase: queC (NZD89_05445).
8. 7-Cyano-7-carbaguanine => 7-Aminomethyl-7-carbaguanine. 7-Aminomethyl-7-carbaguanine + 2 NADP+ <=> 7-Cyano-7-carbaguanine + 2 NADPH + 2 H+ (R07605, EC 1.7.1.13). Catalysed by 7-cyano-7-deazaguanine reductase: queF (NZD89_10065).

## Tetrahydrofolate biosynthesis, GTP => THF (module M00126, partly present)
1. GTP => Formamidopyrimidine nucleoside triphosphate. Reaction R00428 (folE), as in step 1 of module M00988.
2. Formamidopyrimidine nucleoside triphosphate => 2,5-Diaminopyrimidine nucleoside triphosphate. Reaction R05046 (folE), as in step 2 of module M00988.
3. 2,5-Diaminopyrimidine nucleoside triphosphate => 2,5-Diamino-6-(5'-triphosphoryl-3',4'-trihydroxy-2'-oxopentyl)-amino-4-oxopyrimidine. Reaction R05048 (folE), as in step 3 of module M00988.
4. 2,5-Diamino-6-(5'-triphosphoryl-3',4'-trihydroxy-2'-oxopentyl)-amino-4-oxopyrimidine => 7,8-Dihydroneopterin 3'-triphosphate. Reaction R04639 (folE), as in step 4 of module M00988.
5. 7,8-Dihydroneopterin 3'-triphosphate => Dihydroneopterin phosphate. Reaction R04638. No gene is listed for this step.
6. Dihydroneopterin phosphate => 7,8-Dihydroneopterin. Reaction R04621. No gene is listed for this step.
7. 7,8-Dihydroneopterin => 6-(Hydroxymethyl)-7,8-dihydropterin. 7,8-Dihydroneopterin <=> Glycolaldehyde + 6-(Hydroxymethyl)-7,8-dihydropterin (R03504, EC 4.1.2.25). Catalysed by 7,8-dihydroneopterin aldolase/epimerase/oxygenase: folB (NZD89_21660).
8. 6-(Hydroxymethyl)-7,8-dihydropterin => 6-Hydroxymethyl-7,8-dihydropterin diphosphate. ATP + 6-(Hydroxymethyl)-7,8-dihydropterin <=> AMP + 6-Hydroxymethyl-7,8-dihydropterin diphosphate (R03503, EC 2.7.6.3). Catalysed by 2-amino-4-hydroxy-6-hydroxymethyldihydropteridine diphosphokinase: folK (NZD89_01570).
9. From the product of step 7: 6-(Hydroxymethyl)-7,8-dihydropterin => Dihydropteroate. 6-(Hydroxymethyl)-7,8-dihydropterin + 4-Aminobenzoate <=> Dihydropteroate + H2O (R03066, EC 2.5.1.15). Catalysed by dihydropteroate synthase: folP (NZD89_01565).
10. From the product of step 8: 6-Hydroxymethyl-7,8-dihydropterin diphosphate => Dihydropteroate. 6-Hydroxymethyl-7,8-dihydropterin diphosphate + 4-Aminobenzoate <=> Diphosphate + Dihydropteroate (R03067, EC 2.5.1.15). Catalysed by dihydropteroate synthase: folP.
11. Dihydropteroate => Dihydrofolate. Reaction R02237. No gene is listed for this step.
12. Dihydrofolate <=> Tetrahydrofolate. Tetrahydrofolate + NAD+ <=> Dihydrofolate + NADH + H+ (R00936, EC 1.5.1.3). Catalysed by dihydrofolate reductase: NZD89_16525. Alternatively: Tetrahydrofolate + NADP+ <=> Dihydrofolate + NADPH + H+ (R00939, EC 1.5.1.3). Catalysed by dihydrofolate reductase: NZD89_16525.

## Molybdenum cofactor biosynthesis, GTP => molybdenum cofactor (module M00880, partly present)
1. GTP => (8S)-3',8-Cyclo-7,8-dihydroguanosine 5'-triphosphate. GTP + S-Adenosyl-L-methionine + Reduced acceptor <=> (8S)-3',8-Cyclo-7,8-dihydroguanosine 5'-triphosphate + 5'-Deoxyadenosine + L-Methionine + Acceptor (R09394, EC 4.1.99.22). Catalysed by GTP 3',8-cyclase: moaA (NZD89_20585), moaA (NZD89_27420).
2. (8S)-3',8-Cyclo-7,8-dihydroguanosine 5'-triphosphate => Precursor Z. (8S)-3',8-Cyclo-7,8-dihydroguanosine 5'-triphosphate + H2O <=> Precursor Z + Diphosphate (R11372, EC 4.6.1.17). Catalysed by cyclic pyranopterin monophosphate synthase: moaC (NZD89_13640), moaC (NZD89_20605).
3. Precursor Z => Molybdopterin. Precursor Z + 2 Thiocarboxy-[sulfur-carrier protein] <=> Molybdopterin + 2 Sulfur-carrier protein (R09395, EC 2.8.1.12). Catalysed by MoaE-MoaD fusion protein: NZD89_20595.
4. Molybdopterin => Adenylated molybdopterin. Reaction R09726. No gene is listed for this step.
5. Adenylated molybdopterin => Molybdoenzyme molybdenum cofactor. Reaction R09735. No gene is listed for this step.

## Further reactions
* GTP => 2,5-Diamino-6-(5-phospho-D-ribosylamino)pyrimidin-4(3H)-one. GTP + 4 H2O <=> Formate + 2,5-Diamino-6-(5-phospho-D-ribosylamino)pyrimidin-4(3H)-one + 2 Orthophosphate (R00425, EC 3.5.4.25). Catalysed by 3,4-dihydroxy 2-butanone 4-phosphate synthase / GTP cyclohydrolase II: NZD89_05395.
* 7,8-Dihydroneopterin 3'-triphosphate => 6-Pyruvoyltetrahydropterin. 7,8-Dihydroneopterin 3'-triphosphate <=> 6-Pyruvoyltetrahydropterin + Triphosphate (R04286, EC 4.2.3.12). Catalysed by 6-pyruvoyltetrahydropterin/6-carboxytetrahydropterin synthase: queD.
* 7,8-Dihydroneopterin => 7,8-Dihydroxanthopterin. 7,8-Dihydroneopterin + Oxygen <=> 7,8-Dihydroxanthopterin + Formate + Glycolaldehyde (R11037, EC 1.13.11.81). Catalysed by 7,8-dihydroneopterin aldolase/epimerase/oxygenase: folB.
* 7,8-Dihydroneopterin <=> 7,8-Dihydromonapterin (R11073, EC 5.1.99.8). Catalysed by 7,8-dihydroneopterin aldolase/epimerase/oxygenase: folB.
* Dihydrofolate <=> Folate. Dihydrofolate + NAD+ <=> Folate + NADH + H+ (R02235, EC 1.5.1.3). Catalysed by dihydrofolate reductase: NZD89_16525.
* Folate => Tetrahydrofolate. Tetrahydrofolate + 2 NAD+ <=> Folate + 2 NADH + 2 H+ (R00937, EC 1.5.1.3). Catalysed by dihydrofolate reductase: NZD89_16525.
* Folate => Tetrahydrofolate. Tetrahydrofolate + 2 NADP+ <=> Folate + 2 NADPH + 2 H+ (R00940, EC 1.5.1.3). Catalysed by dihydrofolate reductase: NZD89_16525.
* Dihydrofolate <=> Folate. Dihydrofolate + NADP+ <=> Folate + NADPH + H+ (R02236, EC 1.5.1.3). Catalysed by dihydrofolate reductase: NZD89_16525.
* 7,8-Dihydrobiopterin => Tetrahydrobiopterin. Tetrahydrobiopterin + NADP+ <=> 7,8-Dihydrobiopterin + NADPH + H+ (R11765, EC 1.5.1.3). Catalysed by dihydrofolate reductase: NZD89_16525.
* Chorismate => 4-Amino-4-deoxychorismate. Chorismate + L-Glutamine <=> 4-Amino-4-deoxychorismate + L-Glutamate (R01716, EC 2.6.1.85). Catalysed by para-aminobenzoate synthetase / 4-amino-4-deoxychorismate lyase: pabB (NZD89_08080).
* 4-Amino-4-deoxychorismate => 4-Aminobenzoate. 4-Amino-4-deoxychorismate <=> 4-Aminobenzoate + Pyruvate (R05553, EC 4.1.3.38). Catalysed by para-aminobenzoate synthetase / 4-amino-4-deoxychorismate lyase: pabB.

## Modules complete in this genome
* PreQ1 biosynthesis, GTP => 7-Aminomethyl-7-deazaguanine (M00988)
